Siroheme biosynthesis in Desulfonema ishimotonii

Class: Porphyrin-containing compound metabolism. Proteins placed by automatic annotation (unreviewed entries).

Sub-pathway: sirohydrochlorin from precorrin-2
Step 1 of 1: precorrin-2 dehydrogenase (EC 1.3.1.76). Genes: DENIS_4177 (A0A401G1U4)
  precorrin-2 + NAD(+) = sirohydrochlorin + NADH + 2 H(+) [RHEA:15613]

Not placed at a step:
Other members. Genes: DENIS_4107 (A0A401G1K2)
